DTDP-L-rhamnose biosynthesis in Planctomicrobium piriforme

Class: Carbohydrate biosynthesis. Proteins placed by automatic annotation (unreviewed entries).

Member: dTDP-4-dehydrorhamnose 3,5-epimerase (EC 5.1.3.13). Genes: SAMN05421753_104131 (A0A1I3E9F8)
  dTDP-4-dehydro-6-deoxy-alpha-D-glucose = dTDP-4-dehydro-beta-L-rhamnose [RHEA:16969]
Member: dTDP-4-dehydrorhamnose reductase (EC 1.1.1.133). Genes: SAMN05421753_10490 (A0A1I3E5Q3), SAMN05421753_107201 (A0A1I3H0G3)
  dTDP-beta-L-rhamnose + NADP(+) = dTDP-4-dehydro-beta-L-rhamnose + NADPH + H(+) [RHEA:21796]
